Cell wall polysaccharide biosynthesis in Corynebacterium oculi

Class: Cell wall biogenesis. Proteins placed by automatic annotation (unreviewed entries).

Other members. Genes: aftA (Cocul_01382, A0A0Q0TZ82)
